Homologous recombination - Pseudohalocynthiibacter aestuariivivens
KEGG pathway paed03440
Organism: Pseudohalocynthiibacter aestuariivivens (Prokaryotes > Bacteria > Alphaproteobacteria > Pseudohalocynthiibacter)
Derived from the reference map by orthology, which does not show that the pathway is active here.
Class: Genetic Information Processing > Replication and repair

Homologous recombination (HR) is essential for the accurate repair of DNA double-strand breaks (DSBs), potentially lethal lesions. HR takes place in the late S-G2 phase of the cell cycle and involves the generation of a single-stranded region of DNA, followed by strand invasion, formation of a Holliday junction, DNA synthesis using the intact strand as a template, branch migration and resolution. It is investigated that RecA/Rad51 family proteins play a central role. The breast cancer susceptibility protein Brca2 and the RecQ helicase BLM (Bloom syndrome mutated) are tumor suppressors that maintain genome integrity, at least in part, through HR.

[Genes]
recJ (G5B38_06395): single-stranded-DNA-specific exonuclease RecJ [K07462; EC 3.1.-.-]
G5B38_01750: single-stranded DNA-binding protein [K03111]
recF (G5B38_09640): DNA replication/repair protein RecF [K03629]
recO (G5B38_16375): DNA repair protein RecO [K03584]
recR (G5B38_15630): recombination protein RecR [K06187]
recA (G5B38_01715): recombinase RecA [K03553]
polA (G5B38_13735): DNA polymerase I [K02335; EC 2.7.7.7]
ruvA (G5B38_15075): Holliday junction branch migration protein RuvA [K03550]
ruvB (G5B38_15080): Holliday junction branch migration DNA helicase RuvB [K03551; EC 5.6.2.4]
ruvC (G5B38_15070): crossover junction endodeoxyribonuclease RuvC [K01159; EC 3.1.21.10]
recG (G5B38_01860): ATP-dependent DNA helicase RecG [K03655; EC 5.6.2.4]
dnaE (G5B38_04830): DNA polymerase III subunit alpha [K02337; EC 2.7.7.7]
G5B38_09645: DNA polymerase III subunit beta [K02338; EC 2.7.7.7]
G5B38_15645: DNA polymerase III subunit gamma/tau [K02343; EC 2.7.7.7]
G5B38_07690: DNA polymerase III subunit delta [K02340; EC 2.7.7.7]
G5B38_04610: DNA polymerase III subunit delta' [K02341; EC 2.7.7.7]
dnaQ (G5B38_11855): DNA polymerase III subunit epsilon [K02342; EC 2.7.7.7]
G5B38_01620: DNA polymerase III subunit chi [K02339; EC 2.7.7.7]
G5B38_15040: primosomal protein N' [K04066; EC 5.6.2.4]
